Gut microbiome atlas model msp_0672: Glyoxylate and dicarboxylate metabolism
Organism: unclassified Opitutae (metagenomic species pangenome msp_0672)
10 reactions.
The model file names no subsystems; reactions are grouped by the subsystem or pathway that their identifiers have in BiGG, VMH, KEGG or MetaCyc, so a group may be only a fragment of its pathway.

- 2 H2O2 => 2 H2O + O2 in the cytosol. hydrogen-peroxide:hydrogen-peroxide oxidoreductase (EC 1.11.1.6), no gene assigned.
- 4-Hydroxy-2-oxoglutarate => Pyruvate + Glyoxalate in the cytosol. 4-Hydroxy-2-oxoglutarate glyoxylate-lyase (EC 4.1.3.16, 4.1.1.3, 4.1.2.14), no gene assigned.
- NADH + Glyoxalate + H+ => NAD + Glycolate in the cytosol. Glycolate:NAD+ oxidoreductase (EC 1.1.1.26, 1.1.1.29), no gene assigned.
- O2 + Glycolate => H2O2 + Glyoxalate in the cytosol. (S)-2-Hydroxy-acid:oxygen 2-oxidoreductase (EC 1.1.3.15), no gene assigned.
- H2O + 10-Formyltetrahydrofolate => Formate + H+ + Tetrahydrofolate in the cytosol. 10-Formyltetrahydrofolate amidohydrolase (EC 3.5.1.10), no gene assigned.
- NAD + Formate => NADH + CO2 in the cytosol. Formate:NAD+ oxidoreductase (EC 1.2.1.2), no gene assigned.
- NAD + Glycine + Tetrahydrofolate <=> NADH + CO2 + NH3 + 5-10-Methylenetetrahydrofolate in the cytosol. glycine synthase (EC 2.1.2.10), no gene assigned.
- H2O + 2-Phosphoglycolate => Phosphate + H+ + Glycolate in the cytosol. 2-Phosphoglycolate phosphohydrolase (EC 3.1.3.18), no gene assigned.
- Hydroxypyruvate <=> Tartronate semialdehyde in the cytosol. Hydroxypyruvate ketol-isomerase (EC 5.3.1.22), no gene assigned.
- 2-Oxoglutarate + L-Glutamine + 2 H+ + 2 Reducedferredoxin => 2 L-Glutamate + 2 Oxidizedferredoxin in the cytosol. L-Glutamate:ferredoxin oxidoreductase (transaminating) (EC 1.4.7.1), no gene assigned.